# Tyrosine metabolism - Candidatus Desulforudis audaxviator
KEGG pathway dau00350
Organism: Candidatus Desulforudis audaxviator (Prokaryotes > Bacteria > Clostridia > Desulforudis)
Projected from a reference pathway through KEGG orthologs, so not all of it need apply to this organism.
Class: Metabolism > Amino acid metabolism

Reactions:
- L-Tyrosine <=> 3-(4-Hydroxyphenyl)pyruvate. L-Tyrosine + 2-Oxoglutarate <=> 3-(4-Hydroxyphenyl)pyruvate + L-Glutamate (R00734, EC 2.6.1.1, 2.6.1.9). Catalysed by aspartate aminotransferase: Daud_1602; histidinol-phosphate aminotransferase: Daud_1184, Daud_1626.
- 3,4-Dihydroxyphenylethyleneglycol <=> 3,4-Dihydroxymandelaldehyde. 3,4-Dihydroxyphenylethyleneglycol + NAD+ <=> 3,4-Dihydroxymandelaldehyde + NADH + H+ (R04880, EC 1.1.1.1). Catalysed by acetaldehyde dehydrogenase / alcohol dehydrogenase: Daud_2043.
